Metabolic network seed_Opt243277_1 of Vibrio cholerae serotype O1 (strain ATCC 39315 / El Tor Inaba N16961): one group of reactions.

- L-Glutamate:ammonia ligase (ADP-forming) (rxn00187): ATP + NH4(+) + L-glutamate => ADP + H(+) + L-glutamine + phosphate [cytoplasm]. Genes: peg.2713
- L-glutamate:L-cysteine gamma-ligase (ADP-forming) (rxn00646): ATP + L-cysteine + L-glutamate => ADP + gamma-L-glutamyl-L-cysteine + H(+) + phosphate [cytoplasm]. Genes: peg.548
- Undecaprenyl-diphospho-N-acetylmuramoyl-(N-acetylglucosamine)- (rxn03406): ATP + NH4(+) + undecaprenyldiphospho-N-acetyl-(N-acetylglucosaminyl)muramoyl-L-alanyl-D-glutamyl-L-lysyl-D-alanyl-D-alanine => ADP + undecaprenyldiphospho-N-acetyl-(N-acetylglucosaminyl)muramoyl-L-alanyl-D-glutaminyl-L-lysyl-D-alanyl-D-alanine + phosphate [cytoplasm]. Genes: peg.2713
- gamma-L-glutamyl-L-cysteine:glycine ligase (ADP-forming) (rxn00351): gamma-L-glutamyl-L-cysteine + ATP + glycine => ADP + H(+) + glutathione + phosphate [cytoplasm]. Genes: peg.463
- (R)-Pantoate:beta-alanine ligase (AMP-forming) (rxn01791): ATP + beta-alanine + (R)-pantoate => diphosphate + AMP + H(+) + (R)-pantothenate [cytoplasm]. Genes: peg.582
- (R)-4'-Phosphopantothenate:L-cysteine ligase (rxn12512): ATP + (R)-4'-phosphopantothenate + L-cysteine => diphosphate + AMP + H(+) + N-[(R)-4-phosphopantothenoyl]-L-cysteine [cytoplasm]. Genes: peg.213
- 2-(Formamido)-N1-(5-phosphoribosyl)acetamidine cyclo-ligase (ADP-forming) (rxn02937): 5-amino-1-(5-phospho-beta-D-ribosyl)imidazole + ADP + H(+) + phosphate <=> 2-formamido-N(1)-(5-O-phospho-beta-D-ribosyl)acetamidine + ATP [cytoplasm]. Genes: peg.2198
- 10-Formyltetrahydrofolate:L-glutamate ligase (ADP-forming) (rxn01210): (6R)-10-formyltetrahydrofolate + ATP + 2 H(+) + L-glutamate => ADP + (6R)-10-Formyltetrahydropteroyldiglutamate + phosphate [cytoplasm]. Genes: peg.988
- 7,8-dihydropteroate:L-glutamate ligase (ADP-forming) (rxn01603): ATP + 7,8-dihydropteroate + L-glutamate => ADP + H(+) + 7,8-dihydrofolate + phosphate [cytoplasm]. Genes: peg.988
- Tetrahydrofolate:L-glutamate gamma-ligase (ADP-forming) (rxn00689): (6S)-5,6,7,8-tetrahydrofolate + ATP + 2 H(+) + L-glutamate => tetrahydrofolyl-poly(glutamic acid) macromolecule + ADP + phosphate [cytoplasm]. Genes: peg.988
- ATP:lipoate adenylyltransferase (rxn07584): diphosphate + (R)-lipoyl-5'-AMP <=> ATP + (R)-lipoate + H(+) [cytoplasm]. Genes: peg.1373
- UDP-N-acetylmuramoyl-L-alanyl-D-glutamyl-meso-2,6-diaminoheptanedioate:D-alanyl-D-alanine ligase(ADP-forming) (rxn03164): D-alanyl-D-alanine + ATP + UDP-N-acetyl-alpha-D-muramoyl-L-alanyl-gamma-D-glutamyl-meso-2,6-diaminopimelate => ADP + UDP-N-acetylmuramoyl-L-alanyl-D-glutamyl-6-carboxy-L-lysyl-D-alanyl- D-alanine + phosphate [cytoplasm]. Genes: peg.2376
- UDP-N-acetylmuramate:L-alanine ligase (ADP-forming) (rxn02286): L-alanine + UDP-N-acetyl-alpha-D-muramate + ATP => ADP + H(+) + UDP-N-acetyl-alpha-D-muramoyl-L-alanine + phosphate [cytoplasm]. Genes: peg.3927
- Undecaprenyl-diphospho-N-acetylmuramoyl-(N-acetylglucosamine)- (rxn03409): ATP + di-trans,octa-cis-undecaprenyl diphospho-[N-acetyl-alpha-D-glucosaminyl-(1->4)]-N-acetyl-alpha-D-muramoyl-L-alanyl-D-glutamyl-meso-2,6-diaminopimeloyl-D-alanyl-D-alanine + NH4(+) => ADP + undecaprenyldiphospho-N-acetyl-(N-acetyl-D-glucosaminyl)muramoyl-L-alanyl-D-glutaminyl-meso-2,6-diaminopimeloyl-D-alanyl-D-alanine + phosphate [cytoplasm]. Genes: peg.2713
- biotin-carboxyl-carrier-protein:carbon-dioxide ligase (ADP-forming) (rxn06672): hydrogencarbonate + ATP + Holo-[carboxylase] <=> ADP + Carboxybiotin-carboxyl-carrier protein + phosphate [cytoplasm]. Genes: peg.291 and peg.314 and peg.4069
- 5-Formyltetrahydrofolate cyclo-ligase (ADP-forming) (rxn01653): (6S)-5-formyl-5,6,7,8-tetrahydrofolate + ATP => ADP + (6R)-5,10-methenyltetrahydrofolate + phosphate [cytoplasm]. Genes: peg.2449
- 5'-Phosphoribosylformylglycinamide:L-glutamine amido-ligase (ADP-forming) (rxn03084): N(2)-formyl-N(1)-(5-phospho-beta-D-ribosyl)glycinamide + ATP + L-glutamine + H2O => ADP + 2-formamido-N(1)-(5-O-phospho-beta-D-ribosyl)acetamidine + H(+) + L-glutamate + phosphate [cytoplasm]. Genes: peg.857
- glycinamide ribonucleotide transformylase (rxn04783): N(1)-(5-phospho-beta-D-ribosyl)glycinamide + ATP + formate => N(2)-formyl-N(1)-(5-phospho-beta-D-ribosyl)glycinamide + ADP + H(+) + phosphate [cytoplasm]. Genes: peg.3992
- Xanthosine-5'-phosphate:L-glutamine amido-ligase (AMP-forming) (rxn00917): XMP + ATP + L-glutamine + H2O => GMP + diphosphate + AMP + 2 H(+) + L-glutamate [cytoplasm]. Genes: peg.758
- deamido-NAD+:ammonia ligase (AMP-forming) (rxn00138): deamido-NAD(+) + ATP + NH4(+) => diphosphate + NAD(+) + AMP + H(+) [cytoplasm]. Genes: peg.2947
- (R)-4'-Phosphopantothenate:L-cysteine ligase (rxn09177): CTP + (R)-4'-phosphopantothenate + L-cysteine => CMP + diphosphate + H(+) + N-[(R)-4-phosphopantothenoyl]-L-cysteine [cytoplasm]. Genes: peg.213
- 5-Phospho-D-ribosylamine:glycine ligase (ADP-forming) (rxn02895): 5-phospho-beta-D-ribosylamine + ATP + glycine => N(1)-(5-phospho-beta-D-ribosyl)glycinamide + ADP + H(+) + phosphate [cytoplasm]. Genes: peg.272
- UTP:ammonia ligase (ADP-forming) (rxn00410): UTP + ATP + NH4(+) <=> CTP + ADP + 2 H(+) + phosphate [cytoplasm]. Genes: peg.2418
- D-alanine:D-alanine ligase (ADP-forming) (rxn00851): 2 D-alanine + ATP => ADP + D-alanyl-D-alanine + H(+) + phosphate [cytoplasm]. Genes: peg.3303
- biotin:CoA ligase (AMP-forming) (rxn00792): biotinyl-5'-AMP + diphosphate => ATP + biotin + H(+) [cytoplasm]. Genes: peg.314
- UTP:L-glutamine amido-ligase (ADP-forming) (rxn00412): UTP + ATP + L-glutamine + H2O => CTP + ADP + 2 H(+) + L-glutamate + phosphate [cytoplasm]. Genes: peg.2418
- Formate:tetrahydrofolate ligase (ADP-forming) (rxn00690): (6S)-5,6,7,8-tetrahydrofolate + ATP + formate <=> ADP + (6R)-10-formyltetrahydrofolate + phosphate [cytoplasm]. Genes: peg.4277
- UDP-N-acetylmuramoyl-L-alanyl-D-glutamate:(L)-meso-2,6-diaminoheptanedioate gamma-ligase (ADP-forming) (rxn02011): ATP + UDP-N-acetyl-alpha-D-muramoyl-L-alanyl-D-glutamate + meso-2,6-diaminopimelate => ADP + UDP-N-acetyl-alpha-D-muramoyl-L-alanyl-gamma-D-glutamyl-meso-2,6-diaminopimelate + H(+) + phosphate [cytoplasm]. Genes: peg.2377
- L-Citrulline:L-aspartate ligase (AMP-forming) (rxn01434): diphosphate + AMP + Argininosuccinic acid <=> L-aspartate + ATP + L-citrulline [cytoplasm]. Genes: peg.2611
- Undecaprenyl-diphospho-N-acetylmuramoyl-(N-acetylglucosamine)-L-alanyl-gamma-D-glutamyl-L-lysyl-D-alanyl-D-alanine:ammonia ligase (ADP-forming) (rxn03407): beta-D-GlcNAc-(1->4)-Mur2Ac(oyl-L-Ala-gamma-D-Glu-L-Lys-D-Ala-D-Ala)-di-trans,octa-cis-undecaprenyl diphosphate + ATP + NH4(+) => ADP + beta-D-GlcNAc-(1->4)-Mur2Ac(oyl-L-Ala-D-isoglutaminyl-L-Lys-D-Ala-D-Ala)-di-trans,octa-cis-undecaprenyl diphosphate + H(+) + phosphate [cytoplasm]. Genes: peg.2713
- UDP-N-acetylmuramoyl-L-alanine:D-glutamate ligase(ADP-forming) (rxn02008): ATP + D-glutamate + UDP-N-acetyl-alpha-D-muramoyl-L-alanine => ADP + UDP-N-acetyl-alpha-D-muramoyl-L-alanyl-D-glutamate + H(+) + phosphate [cytoplasm]. Genes: peg.4379
- R05225 (rxn03540): 4 ADP + adenosylcob(III)yrate + 4 H(+) + 4 L-glutamate + 4 phosphate <=> 4 ATP + adenosylcob(III)yrinate a,c-diamide + 4 L-glutamine + 4 H2O [cytoplasm]. Genes: peg.3455
- adenosylcobyric acid:(R)-1-aminopropan-2-ol ligase (ADP-forming) (rxn05054): (R)-1-aminopropan-2-ol + ATP + adenosylcob(III)yrate <=> ADP + adenosylcob(III)inamide + H(+) + phosphate [cytoplasm]. Genes: peg.2351
- L-aspartate:L-glutamine amido-ligase (AMP-forming) (rxn00416): L-aspartate + ATP + L-glutamine + H2O => L-asparagine + diphosphate + AMP + H(+) + L-glutamate [cytoplasm]. Genes: peg.978
- adenosylcobyric acid:(R)-1-aminopropan-2-yl phosphate ligase (rxn04384): ADP + adenosylcob(III)inamide phosphate + H(+) + phosphate <=> (R)-1-aminopropan-2-yl phosphate + ATP + adenosylcob(III)yrate [cytoplasm]. Genes: peg.2351
- 1-(5-Phosphoribosyl)-5-amino-4-carboxyimidazole:L-aspartate ligase (ADP-forming) (rxn03147): L-aspartate + ATP + 5-amino-1-(5-phospho-D-ribosyl)imidazole-4-carboxylate => (2S)-2-[5-amino-1-(5-phospho-beta-D-ribosyl)imidazole-4-carboxamido]succinate + ADP + 2 H(+) + phosphate [cytoplasm]. Genes: peg.4177
- IMP:L-aspartate ligase (GDP-forming) (rxn00838): IMP + GTP + L-aspartate + 2 H(+) => GDP + N6-(1,2-Dicarboxyethyl)-AMP + phosphate [cytoplasm]. Genes: peg.2571
- hydrogen-carbonate:L-glutamine amido-ligase (ADP-forming, carbamate-phosphorylating) (rxn00414): hydrogencarbonate + 2 ATP + L-glutamine + H2O => 2 ADP + carbamoyl phosphate + 2 H(+) + L-glutamate + phosphate [cytoplasm]. Genes: peg.2360 and peg.2361
- 7,8-Diaminononanoate:carbon-dioxide cyclo-ligase (rxn02277): (7R,8S)-7,8-diammoniononanoate + ATP + CO2 => (4R,5S)-dethiobiotin + ADP + 3 H(+) + phosphate [cytoplasm]. Genes: peg.4107

Group: Ligases: forming carbon-nitrogen bonds (EC 6.3)
